A KEGG organism pathway
Organism: Glutamicibacter arilaitensis (Prokaryotes > Bacteria > Actinomycetota > Glutamicibacter)
Derived from the reference map by orthology, which does not show that the pathway is active here.

Reactions
  Geranylgeranyl diphosphate => Prephytoene diphosphate. 2 Geranylgeranyl diphosphate <=> Diphosphate + Prephytoene diphosphate (R02065, EC 2.5.1.32). Catalysed by 15-cis-phytoene synthase: crtB (AARI_13720).
  Prephytoene diphosphate => 15-cis-Phytoene. Prephytoene diphosphate <=> Diphosphate + 15-cis-Phytoene (R04218, EC 2.5.1.32). Catalysed by 15-cis-phytoene synthase: crtB.
  Prephytoene diphosphate => 15-cis-Phytoene. Prephytoene diphosphate <=> all-trans-Phytoene + Diphosphate (R07270, EC 2.5.1.32). Catalysed by 15-cis-phytoene synthase: crtB.

The pathway described above: Carotenoid biosynthesis - Glutamicibacter arilaitensis
KEGG pathway aai00906
Class: Metabolism > Metabolism of terpenoids and polyketides
